GGA2: predicted functional interactions
Reactome functional interaction network. Organism: Homo sapiens.

GGA2 has a predicted functional interaction (classifier score) with AP1G1 (0.90), CCDC91 (0.92), GGA1 (0.94), GGA3 (0.92), NECAP2 (0.91), RAB13 (0.88), SEC23B (0.91), SYNRG (0.91).